N(7)-methylguanine-tRNA biosynthesis in Thermoflavimicrobium daqui

Class: tRNA modification. Proteins placed by automatic annotation (unreviewed entries).

Member: tRNA (guanine(46)-N(7))-methyltransferase (EC 2.1.1.33). Genes: trmB (DL897_06130, A0A364K5S6)
  guanosine(46) in tRNA + S-adenosyl-L-methionine = N(7)-methylguanosine(46) in tRNA + S-adenosyl-L-homocysteine [RHEA:42708]
